Regulon: Thhalv10021125m.g targets
Species: Eutrema salsugineum
Database: PlantRegMap
Method: promoter scan with the factor's binding motif, no further support

Genes with the motif in their promoter (380):
Thhalv10000033m.g, Thhalv10000034m.g, Thhalv10000035m.g, Thhalv10000290m.g, Thhalv10000384m.g, Thhalv10000431m.g, Thhalv10000456m.g, Thhalv10000510m.g, Thhalv10000511m.g, Thhalv10000525m.g, Thhalv10000531m.g, Thhalv10000547m.g, Thhalv10000552m.g, Thhalv10000567m.g, Thhalv10000570m.g, Thhalv10000581m.g, Thhalv10000589m.g, Thhalv10000632m.g, Thhalv10000706m.g, Thhalv10001070m.g, Thhalv10001139m.g, Thhalv10001173m.g, Thhalv10001200m.g, Thhalv10001235m.g, Thhalv10001266m.g,
Thhalv10001275m.g, Thhalv10001305m.g, Thhalv10001423m.g, Thhalv10001635m.g, Thhalv10001690m.g, Thhalv10001711m.g, Thhalv10001823m.g, Thhalv10001950m.g, Thhalv10002019m.g, Thhalv10002124m.g, Thhalv10002144m.g, Thhalv10002217m.g, Thhalv10002225m.g, Thhalv10002245m.g, Thhalv10002311m.g, Thhalv10002360m.g, Thhalv10002367m.g, Thhalv10002391m.g, Thhalv10002443m.g, Thhalv10002449m.g, Thhalv10002568m.g, Thhalv10002699m.g, Thhalv10002791m.g, Thhalv10002819m.g, Thhalv10002826m.g,
Thhalv10002946m.g, Thhalv10002948m.g, Thhalv10002979m.g, Thhalv10003075m.g, Thhalv10003202m.g, Thhalv10003332m.g, Thhalv10003372m.g, Thhalv10003471m.g, Thhalv10003478m.g, Thhalv10003718m.g, Thhalv10003742m.g, Thhalv10003779m.g, Thhalv10003781m.g, Thhalv10003936m.g, Thhalv10004040m.g, Thhalv10004149m.g, Thhalv10004223m.g, Thhalv10004243m.g, Thhalv10004361m.g, Thhalv10004557m.g, Thhalv10004575m.g, Thhalv10004856m.g, Thhalv10004860m.g, Thhalv10005339m.g, Thhalv10005354m.g,
Thhalv10005415m.g, Thhalv10005575m.g, Thhalv10005652m.g, Thhalv10005657m.g, Thhalv10005659m.g, Thhalv10005666m.g, Thhalv10005706m.g, Thhalv10005711m.g, Thhalv10005732m.g, Thhalv10006242m.g, Thhalv10006292m.g, Thhalv10006436m.g, Thhalv10006451m.g, Thhalv10006510m.g, Thhalv10006827m.g, Thhalv10006882m.g, Thhalv10006897m.g, Thhalv10006933m.g, Thhalv10007078m.g, Thhalv10007103m.g, Thhalv10007107m.g, Thhalv10007221m.g, Thhalv10007237m.g, Thhalv10007265m.g, Thhalv10007945m.g,
Thhalv10007957m.g, Thhalv10007964m.g, Thhalv10008362m.g, Thhalv10008486m.g, Thhalv10008490m.g, Thhalv10008511m.g, Thhalv10008516m.g, Thhalv10008601m.g, Thhalv10009211m.g, Thhalv10009235m.g, Thhalv10009316m.g, Thhalv10009318m.g, Thhalv10009320m.g, Thhalv10009409m.g, Thhalv10009425m.g, Thhalv10009588m.g, Thhalv10009589m.g, Thhalv10009617m.g, Thhalv10009633m.g, Thhalv10009707m.g, Thhalv10009829m.g, Thhalv10009864m.g, Thhalv10009927m.g, Thhalv10009929m.g, Thhalv10010002m.g,
Thhalv10010008m.g, Thhalv10010069m.g, Thhalv10010248m.g, Thhalv10010358m.g, Thhalv10010366m.g, Thhalv10010701m.g, Thhalv10010752m.g, Thhalv10010820m.g, Thhalv10010911m.g, Thhalv10010913m.g, Thhalv10010934m.g, Thhalv10010968m.g, Thhalv10011016m.g, Thhalv10011038m.g, Thhalv10011073m.g, Thhalv10011123m.g, Thhalv10011126m.g, Thhalv10011706m.g, Thhalv10011880m.g, Thhalv10011914m.g, Thhalv10011969m.g, Thhalv10011984m.g, Thhalv10011988m.g, Thhalv10012016m.g, Thhalv10012031m.g,
Thhalv10012161m.g, Thhalv10012173m.g, Thhalv10012205m.g, Thhalv10012272m.g, Thhalv10012282m.g, Thhalv10012287m.g, Thhalv10012296m.g, Thhalv10012341m.g, Thhalv10012352m.g, Thhalv10012356m.g, Thhalv10012359m.g, Thhalv10012363m.g, Thhalv10012376m.g, Thhalv10012377m.g, Thhalv10012387m.g, Thhalv10012470m.g, Thhalv10012542m.g, Thhalv10012899m.g, Thhalv10012955m.g, Thhalv10013091m.g, Thhalv10013288m.g, Thhalv10013299m.g, Thhalv10013397m.g, Thhalv10013688m.g, Thhalv10013814m.g,
Thhalv10014422m.g, Thhalv10014435m.g, Thhalv10014539m.g, Thhalv10014584m.g, Thhalv10014751m.g, Thhalv10014963m.g, Thhalv10014999m.g, Thhalv10015027m.g, Thhalv10015086m.g, Thhalv10015256m.g, Thhalv10015289m.g, Thhalv10015345m.g, Thhalv10015435m.g, Thhalv10015444m.g, Thhalv10015498m.g, Thhalv10015637m.g, Thhalv10015638m.g, Thhalv10015695m.g, Thhalv10015729m.g, Thhalv10015819m.g, Thhalv10015828m.g, Thhalv10015830m.g, Thhalv10015861m.g, Thhalv10015868m.g, Thhalv10015940m.g,
Thhalv10015986m.g, Thhalv10016009m.g, Thhalv10016032m.g, Thhalv10016037m.g, Thhalv10016224m.g, Thhalv10016300m.g, Thhalv10016363m.g, Thhalv10016376m.g, Thhalv10017081m.g, Thhalv10017282m.g, Thhalv10017418m.g, Thhalv10017522m.g, Thhalv10017523m.g, Thhalv10017525m.g, Thhalv10017577m.g, Thhalv10017591m.g, Thhalv10017618m.g, Thhalv10017647m.g, Thhalv10017658m.g, Thhalv10017689m.g, Thhalv10017706m.g, Thhalv10017719m.g, Thhalv10017737m.g, Thhalv10017764m.g, Thhalv10017773m.g,
Thhalv10017778m.g, Thhalv10017806m.g, Thhalv10017813m.g, Thhalv10017876m.g, Thhalv10017966m.g, Thhalv10018042m.g, Thhalv10018047m.g, Thhalv10018259m.g, Thhalv10018451m.g, Thhalv10018500m.g, Thhalv10018532m.g, Thhalv10018691m.g, Thhalv10018717m.g, Thhalv10018738m.g, Thhalv10018755m.g, Thhalv10019009m.g, Thhalv10019010m.g, Thhalv10019138m.g, Thhalv10019231m.g, Thhalv10019313m.g, Thhalv10019385m.g, Thhalv10019436m.g, Thhalv10019459m.g, Thhalv10019472m.g, Thhalv10019482m.g,
Thhalv10019578m.g, Thhalv10019640m.g, Thhalv10019666m.g, Thhalv10019670m.g, Thhalv10019677m.g, Thhalv10019694m.g, Thhalv10019726m.g, Thhalv10019819m.g, Thhalv10019867m.g, Thhalv10020146m.g, Thhalv10020294m.g, Thhalv10020325m.g, Thhalv10020409m.g, Thhalv10020500m.g, Thhalv10020532m.g, Thhalv10020693m.g, Thhalv10020732m.g, Thhalv10021097m.g, Thhalv10021099m.g, Thhalv10021143m.g, Thhalv10021203m.g, Thhalv10021293m.g, Thhalv10021535m.g, Thhalv10021664m.g, Thhalv10021678m.g,
Thhalv10021842m.g, Thhalv10021928m.g, Thhalv10022010m.g, Thhalv10022029m.g, Thhalv10022152m.g, Thhalv10022172m.g, Thhalv10022173m.g, Thhalv10022242m.g, Thhalv10022297m.g, Thhalv10022335m.g, Thhalv10022372m.g, Thhalv10022572m.g, Thhalv10022749m.g, Thhalv10022773m.g, Thhalv10022789m.g, Thhalv10022984m.g, Thhalv10023007m.g, Thhalv10023008m.g, Thhalv10023017m.g, Thhalv10023093m.g, Thhalv10023104m.g, Thhalv10023129m.g, Thhalv10023162m.g, Thhalv10023255m.g, Thhalv10023414m.g,
Thhalv10023452m.g, Thhalv10023794m.g, Thhalv10023798m.g, Thhalv10023870m.g, Thhalv10023879m.g, Thhalv10023897m.g, Thhalv10023957m.g, Thhalv10024005m.g, Thhalv10024058m.g, Thhalv10024065m.g, Thhalv10024078m.g, Thhalv10024082m.g, Thhalv10024152m.g, Thhalv10024259m.g, Thhalv10024603m.g, Thhalv10024606m.g, Thhalv10024643m.g, Thhalv10024937m.g, Thhalv10025678m.g, Thhalv10026004m.g, Thhalv10026232m.g, Thhalv10026769m.g, Thhalv10026854m.g, Thhalv10026855m.g, Thhalv10026864m.g,
Thhalv10026867m.g, Thhalv10026918m.g, Thhalv10026977m.g, Thhalv10026981m.g, Thhalv10027047m.g, Thhalv10027064m.g, Thhalv10027065m.g, Thhalv10027068m.g, Thhalv10027069m.g, Thhalv10027121m.g, Thhalv10027158m.g, Thhalv10027192m.g, Thhalv10027243m.g, Thhalv10027244m.g, Thhalv10027261m.g, Thhalv10027294m.g, Thhalv10027364m.g, Thhalv10027413m.g, Thhalv10027445m.g, Thhalv10027486m.g, Thhalv10027513m.g, Thhalv10027523m.g, Thhalv10027696m.g, Thhalv10027722m.g, Thhalv10027915m.g,
Thhalv10028023m.g, Thhalv10028027m.g, Thhalv10028038m.g, Thhalv10028048m.g, Thhalv10028065m.g, Thhalv10028087m.g, Thhalv10028158m.g, Thhalv10028203m.g, Thhalv10028297m.g, Thhalv10028317m.g, Thhalv10028331m.g, Thhalv10028421m.g, Thhalv10028430m.g, Thhalv10028703m.g, Thhalv10028721m.g, Thhalv10028726m.g, Thhalv10028928m.g, Thhalv10029005m.g, Thhalv10029181m.g, Thhalv10029219m.g, Thhalv10029229m.g, Thhalv10029240m.g, Thhalv10029252m.g, Thhalv10029280m.g, Thhalv10029284m.g,
Thhalv10029292m.g, Thhalv10029305m.g, Thhalv10029336m.g, Thhalv10029479m.g, Thhalv10029484m.g
